Pathway: Fluorobenzoate degradation - Mucilaginibacter daejeonensis
KEGG pathway mdj00364
Organism: Mucilaginibacter daejeonensis (Prokaryotes > Bacteria > Bacteroidota > Mucilaginibacter)
Projected from a reference pathway through KEGG orthologs, so not all of it need apply to this organism.
Class: Metabolism > Xenobiotics biodegradation and metabolism

Reactions
* 5-Fluoromuconolactone => 2-Maleylacetate. 5-Fluoromuconolactone + H2O <=> 2-Maleylacetate + Hydrofluoric acid (R08120, EC 3.1.1.45). Catalysed by carboxymethylenebutenolidase: LLH06_03885.
* 4-Fluoromuconolactone => 2-Maleylacetate. 4-Fluoromuconolactone + H2O <=> 2-Maleylacetate + Hydrofluoric acid (R08121, EC 3.1.1.45). Catalysed by carboxymethylenebutenolidase: LLH06_03885.
